Protein biosynthesis > translation initiation > Pre-Initiation Complex (PIC) module > eIF3 mRNA-to-PIC binding complex > component eIF3m
Citrus clementina, MapMan bin assignment (PLAZA 5.0)

Identifier: 17.4.1.3.13
Parent bin: Protein biosynthesis > translation initiation > Pre-Initiation Complex (PIC) module > eIF3 mRNA-to-PIC binding complex

Genes assigned to this bin (1):
- LOC18038285 (eukaryotic translation initiation factor 3 subunit M)
